A KEGG organism pathway
Organism: Metarhizium acridum (Eukaryotes > Fungi > Ascomycetes > Sordariomycetes)
Projected from a reference pathway through KEGG orthologs, so not all of it need apply to this organism.

## Reaction sequence 1
1) Pyruvate + Thiamin diphosphate => 2-(alpha-Hydroxyethyl)thiamine diphosphate. Pyruvate + Thiamin diphosphate <=> 2-(alpha-Hydroxyethyl)thiamine diphosphate + CO2 (R00014, EC 1.2.4.1). Catalysed by pyruvate dehydrogenase E1 component subunit alpha: PDA1 (19249372); pyruvate dehydrogenase E1 component subunit beta: PDB1_3 (19250131).
2) 2-(alpha-Hydroxyethyl)thiamine diphosphate + Enzyme N6-(lipoyl)lysine <=> [Dihydrolipoyllysine-residue acetyltransferase] S-acetyldihydrolipoyllysine + Thiamin diphosphate (R03270, EC 1.2.4.1). Catalysed by pyruvate dehydrogenase E1 component subunit alpha: PDA1; pyruvate dehydrogenase E1 component subunit beta: PDB1_3.
3) [Dihydrolipoyllysine-residue acetyltransferase] S-acetyldihydrolipoyllysine <=> Acetyl-CoA + Enzyme N6-(dihydrolipoyl)lysine. Acetyl-CoA + Enzyme N6-(dihydrolipoyl)lysine <=> CoA + [Dihydrolipoyllysine-residue acetyltransferase] S-acetyldihydrolipoyllysine (R02569, EC 2.3.1.12). Catalysed by pyruvate dehydrogenase E2 component (dihydrolipoyllysine-residue acetyltransferase): LAT1 (19252468).
Alternative to steps 1-3: Pyruvate => Acetyl-CoA. Pyruvate + CoA + NAD+ <=> Acetyl-CoA + CO2 + NADH + H+ (R00209, EC 1.2.1.104). Catalysed by pyruvate dehydrogenase E1 component subunit alpha: PDA1; pyruvate dehydrogenase E1 component subunit beta: PDB1_3; dihydrolipoyl dehydrogenase: LPD1_2 (19244422), LPD1_1 (90961541); pyruvate dehydrogenase E2 component (dihydrolipoyllysine-residue acetyltransferase): LAT1.
4) Enzyme N6-(dihydrolipoyl)lysine <=> Enzyme N6-(lipoyl)lysine. Enzyme N6-(dihydrolipoyl)lysine + NAD+ <=> Enzyme N6-(lipoyl)lysine + NADH + H+ (R07618, EC 1.8.1.4). Catalysed by dihydrolipoyl dehydrogenase: LPD1_2, LPD1_1.

## Further reactions
(S)-Malate <=> Pyruvate + CO2. (S)-Malate + NADP+ <=> Pyruvate + CO2 + NADPH + H+ (R00216, EC 1.1.1.40). Catalysed by malate dehydrogenase (oxaloacetate-decarboxylating)(NADP+): J3458_013303 (19252712).
Acetyl phosphate <=> Acetate. ATP + Acetate <=> ADP + Acetyl phosphate (R00315, EC 2.7.2.1). Catalysed by acetate kinase: J3458_017275 (19251443).
Oxaloacetate <=> (S)-Malate. (S)-Malate + NAD+ <=> Oxaloacetate + NADH + H+ (R00342, EC 1.1.1.37). Catalysed by malate dehydrogenase: MDH1_1 (19245511), J3458_020383 (19250989).
Phosphoenolpyruvate => Pyruvate. ATP + Pyruvate <=> ADP + Phosphoenolpyruvate (R00200, EC 2.7.1.40). Catalysed by pyruvate kinase: PYK1_1 (19246696).
Acetate <=> Acetyl adenylate. ATP + Acetate <=> Diphosphate + Acetyl adenylate (R00316, EC 6.2.1.1). Catalysed by acetyl-CoA synthetase: ACS2 (19250858).
Acetyl adenylate <=> Acetyl-CoA. Acetyl adenylate + CoA <=> AMP + Acetyl-CoA (R00236, EC 6.2.1.1). Catalysed by acetyl-CoA synthetase: ACS2.
Acetyl-CoA => Acetoacetyl-CoA. 2 Acetyl-CoA <=> CoA + Acetoacetyl-CoA (R00238, EC 2.3.1.9). Catalysed by acetyl-CoA C-acetyltransferase: J3458_001997 (19244993), ERG10_1 (19250919).
Acetyl-CoA => (R)-2-Hydroxybutane-1,2,4-tricarboxylate. Acetyl-CoA + H2O + 2-Oxoglutarate <=> (R)-2-Hydroxybutane-1,2,4-tricarboxylate + CoA (R00271, EC 2.3.3.14). Catalysed by homocitrate synthase: LYS21_2 (19248474), LYS21_1 (19249066).
Acetyl-CoA => (S)-Malate. (S)-Malate + CoA <=> Acetyl-CoA + H2O + Glyoxylate (R00472, EC 2.3.3.9). Catalysed by malate synthase: ACU9_1 (19245175).
(S)-Malate <=> Pyruvate. (S)-Malate + NAD+ <=> Pyruvate + CO2 + NADH + H+ (R00214, EC 1.1.1.38). Catalysed by malate dehydrogenase (oxaloacetate-decarboxylating): MAE1_1 (19249810).
Pyruvate => Oxaloacetate. ATP + Pyruvate + HCO3- <=> ADP + Orthophosphate + Oxaloacetate (R00344, EC 6.4.1.1). Catalysed by pyruvate carboxylase: PYC1_1 (19250456).
Acetyl-CoA => Malonyl-CoA. ATP + Acetyl-CoA + HCO3- <=> ADP + Orthophosphate + Malonyl-CoA (R00742, EC 6.4.1.2). Catalysed by acetyl-CoA carboxylase / biotin carboxylase 1: ACC1_1 (19244751).
Acetyl-CoA => alpha-Isopropylmalate. alpha-Isopropylmalate + CoA <=> Acetyl-CoA + 3-Methyl-2-oxobutanoic acid + H2O (R01213, EC 2.3.3.13). Catalysed by 2-isopropylmalate synthase: LEU4_1 (19251425), LEU4_2 (90963545).
(R)-Lactate => Pyruvate. (R)-Lactate + 2 Ferricytochrome c <=> Pyruvate + 2 Ferrocytochrome c + 2 H+ (R00197, EC 1.1.2.4). Catalysed by D-lactate dehydrogenase (cytochrome): DLD1 (19251572), J3458_003198 (90962040).
(R)-Lactate <=> Pyruvate. (R)-Lactate + NAD+ <=> Pyruvate + NADH + H+ (R00704, EC 1.1.1.28). Catalysed by D-lactate dehydrogenase: TR07_1 (19248275).
Oxaloacetate <=> Phosphoenolpyruvate. ATP + Oxaloacetate <=> ADP + Phosphoenolpyruvate + CO2 (R00341, EC 4.1.1.49). Catalysed by phosphoenolpyruvate carboxykinase (ATP): PCK1_1 (19249036).
Phosphoenolpyruvate => Pyruvate. Nucleoside triphosphate + Pyruvate <=> NDP + Phosphoenolpyruvate (R02320, EC 2.7.1.40). Catalysed by pyruvate kinase: PYK1_1.
(S)-Malate <=> Fumarate. (S)-Malate <=> Fumarate + H2O (R01082, EC 4.2.1.2). Catalysed by fumarate hydratase, class II: FUM1 (19245200).
(S)-Lactate => Pyruvate. (S)-Lactate + 2 Ferricytochrome c <=> Pyruvate + 2 Ferrocytochrome c + 2 H+ (R00196, EC 1.1.2.3). Catalysed by L-lactate dehydrogenase (cytochrome): J3458_012957 (19246485), CYB2_3 (19251083).
(S)-Lactate <=> Pyruvate. (S)-Lactate + NAD+ <=> Pyruvate + NADH + H+ (R00703, EC 1.1.1.27). Catalysed by L-lactate dehydrogenase: J3458_021167 (19252268), J3458_021195 (90964207).
Ethanol <=> Acetaldehyde. Ethanol + NADP+ <=> Acetaldehyde + NADPH + H+ (R00746, EC 1.1.1.2). Catalysed by alcohol dehydrogenase (NADP+): J3458_011787 (19246640), J3458_013392 (19247542), J3458_006943 (19253840).
Acetaldehyde <=> Acetate. Acetaldehyde + NAD+ + H2O <=> Acetate + NADH + H+ (R00710, EC 1.2.1.3). Catalysed by aldehyde dehydrogenase (NAD+): ALD5_1 (19244405), J3458_005072 (19244542), ALD2_5 (19246660), ALD2_1 (19248568), ALD2_8 (19251172), J3458_013129 (19252510), J3458_004954 (90962426).
Ethanol <=> Acetaldehyde. Ethanol + NAD+ <=> Acetaldehyde + NADH + H+ (R00754, EC 1.1.1.1). Catalysed by S-(hydroxymethyl)glutathione dehydrogenase / alcohol dehydrogenase: FDH1_2 (19248224), FDH1_1 (90962425); alcohol dehydrogenase, propanol-preferring: ADH1 (19247869), J3458_019551 (19252417).
(R)-S-Lactoylglutathione => (R)-Lactate. (R)-S-Lactoylglutathione + H2O <=> Glutathione + (R)-Lactate (R01736, EC 3.1.2.6). Catalysed by hydroxyacylglutathione hydrolase: GLO2 (19244819).
(R)-S-Lactoylglutathione <=> Methylglyoxal. (R)-S-Lactoylglutathione <=> Glutathione + Methylglyoxal (R02530, EC 4.4.1.5). Catalysed by lactoylglutathione lyase: GLO1 (19246985).

This pathway is Pyruvate metabolism - Metarhizium acridum.
KEGG pathway maw00620
Class: Metabolism > Carbohydrate metabolism

## Modules complete in this genome
Pyruvate oxidation, pyruvate => acetyl-CoA (M00307)
